NADH dehydrogenase in Candidatus Azoamicus ciliaticola

Genome GCF_902860225.1 (Gammaproteobacteria); 14 of 15 orthologous groups present.

- NuoB, NADH:ubiquinone oxidoreductase 20 kD subunit (chain B) or related Fe-S oxidoreductase (COG0377; EC 7.1.1.2): ESZ_RS01725 (WP_176605068.1, 163 aa)
- NuoD, NADH:ubiquinone oxidoreductase 49 kD subunit (chain D) (COG0649; EC 7.1.1.2): ESZ_RS01715 (WP_176605055.1, 416 aa)
- NuoK, NADH:ubiquinone oxidoreductase subunit 11 or 4L (chain K) (COG0713; EC 7.1.1.2): ESZ_RS01680 (WP_176605048.1, 101 aa)
- NuoA, NADH:ubiquinone oxidoreductase subunit 3 (chain A) (COG0838; EC 7.1.1.2): ESZ_RS01730 (WP_176605057.1, 118 aa)
- NuoJ, NADH:ubiquinone oxidoreductase subunit 6 (chain J) (COG0839; EC 7.1.1.2): ESZ_RS01685 (WP_176605049.1, 193 aa)
- NuoC, NADH:ubiquinone oxidoreductase 27 kD subunit (chain C) (COG0852; EC 7.1.1.2): ESZ_RS01720 (WP_176605056.1, 217 aa)
- NuoH, NADH:ubiquinone oxidoreductase subunit 1 (chain H) (COG1005; EC 7.1.1.2): ESZ_RS01695 (WP_176605051.1, 336 aa)
- NuoN, NADH:ubiquinone oxidoreductase subunit 2 (chain N) (COG1007; EC 7.1.1.2): ESZ_RS01665 (WP_176605045.1, 473 aa)
- NuoM, NADH:ubiquinone oxidoreductase subunit 4 (chain M) (COG1008; EC 7.1.1.2): ESZ_RS01670 (WP_176605046.1, 513 aa)
- NuoL, Membrane H+-translocase/NADH:ubiquinone oxidoreductase subunit 5 (chain L)/Multisubunit Na+/H+ antiporter, MnhA subunit (COG1009; EC 7.1.1.2): ESZ_RS01675 (WP_176605047.1, 675 aa)
- NuoG, NADH dehydrogenase/NADH:ubiquinone oxidoreductase 75 kD subunit (chain G) (COG1034; EC 7.1.1.2): ESZ_RS01700 (WP_176605052.1, 798 aa)
- NuoI, Formate hydrogenlyase subunit 6/NADH:ubiquinone oxidoreductase 23 kD subunit (chain I) (COG1143; EC 7.1.1.2): ESZ_RS01690 (WP_176605050.1, 163 aa)
- NuoF, NADH:ubiquinone oxidoreductase, NADH-binding 51 kD subunit (chain F) (COG1894; EC 7.1.1.2): ESZ_RS01705 (WP_176605053.1, 421 aa)
- NuoE, NADH:ubiquinone oxidoreductase 24 kD subunit (chain E) (COG1905; EC 7.1.1.2): ESZ_RS01710 (WP_176605054.1, 164 aa)
Not found in this genome: NDUFA12 (COG3761)
